Organism: Zea mays
Source: MaizeCyc Gramene table (computationally predicted pathway/genome database)

Reactions in order:
1. (+)-dihydrokaempferol + NADPH + dioxygen => (+)-taxifolin + NADP+ + H2O (EC 1.14.13.21)
   enzyme: Flavonoid 3'-monooxygenase, encoded by GBWI-60796, GBWI-70732, GBWI-83114, GBWI-67541, GBWI-80721, GBWI-70620, GBWI-82400, GBWI-55931, GBWI-72339, GBWI-86155, GBWI-59315, GBWI-65146, GBWI-85861
   enzyme: Peroxidase, encoded by GBWI-85020
2. (+)-taxifolin + dioxygen + NADPH + H+ => (+)-dihydromyricetin + NADP+ + H2O (EC 1.14.13)
   no enzyme is linked to this step in the database
3. (+)-dihydrokaempferol + 2 dioxygen + 2 NADPH + H+ => (+)-dihydromyricetin + 2 NADP+ + 2 H2O (EC 1.14.13.88)
   no enzyme is linked to this step in the database
4. (+)-dihydromyricetin + 2-oxoglutarate + dioxygen => myricetin + succinate + CO2 + H2O (EC 1.14.20.6)
   enzyme: Gibberellin-44 dioxygenase, encoded by GBWI-54679
   enzyme: Flavonol synthase, encoded by GBWI-56364, GBWI-49633
   follows step 2
5. (+)-dihydrokaempferol + 2-oxoglutarate + dioxygen => kaempferol + succinate + CO2 + H2O + H+ (EC 1.14.11.23)
   enzyme: Leucocyanidin oxygenase, encoded by GBWI-65951
   enzyme: Flavonol synthase, encoded by GBWI-68441, GBWI-54118, GBWI-84092, GBWI-68443
6. kaempferol + NADPH + H+ + dioxygen => quercetin + NADP+ + H2O (EC 1.14.13.21)
   no enzyme is linked to this step in the database
7. (+)-taxifolin + 2-oxoglutarate + dioxygen => quercetin + succinate + CO2 + H2O (EC 1.14.20.6)
   enzyme: Leucocyanidin oxygenase, encoded by GBWI-65951
   enzyme: Gibberellin-44 dioxygenase, encoded by GBWI-54679
   enzyme: Flavonol synthase, encoded by GBWI-56364, GBWI-68441, GBWI-54118, GBWI-84092, GBWI-49633, GBWI-68443
   follows step 1

Genes (22): GBWI-60796, GBWI-70732, GBWI-85020, GBWI-83114, GBWI-67541, GBWI-80721, GBWI-70620, GBWI-82400, GBWI-55931, GBWI-72339, GBWI-86155, GBWI-59315, GBWI-65146, GBWI-85861, GBWI-54679, GBWI-56364, GBWI-49633, GBWI-65951, GBWI-68441, GBWI-54118, GBWI-84092, GBWI-68443

Pathway name: flavonol biosynthesis

Identifier: PWY-3101
Pathway class: Flavonol Biosynthesis
Linked pathways: (+)-dihydrokaempferol -> syringetin biosynthesis -> flavonoid biosynthesis
Evidence in the reference record: experimental
References: PMID 20357139

Summary (from the reference record of this pathway):
3 major flavonoids have been described from leaves of greenhouse grown Arabidopsis (ecotype Ws): (1) kaempferol-3-O-gentiobioside-7-rhamnoside, (2) kampferol 3-O-β-D-glucopyranoside-7-O-α-L-rhamnopyranoside and (3) kaempferol 3-O-α-L-rhamnopyranoside-7-O-α-L-rhmnopyranoside. The exact sequence of reactions is not known; here, one of the possibilities is given [PMID 10514319]. In seeds, quercetin is the primary flavonol and kaempferol is the main flavonol in whole flowers, discussed in [PMID 9112784].
